Organism: Equus caballus

Receptors in cell-cell communication lists:
- PTPRD: listed by ConnectomeDB2025; inferred from the human pair; PMID 26004511

Ligand: SLITRK5